RNA biosynthesis > RNA polymerase II-dependent transcription > transcription initiation > TATA box-binding protein (TBP) regulation > TBP-associated factor (MOT1)
Petunia axillaris, MapMan bin assignment (PLAZA 5.0)

Identifier: 15.3.3.6.2
Parent bin: RNA biosynthesis > RNA polymerase II-dependent transcription > transcription initiation > TATA box-binding protein (TBP) regulation

Genes assigned to this bin (1):
- Peaxi162Scf00213g01724
